Fatty acid biosynthesis in Photobacterium phosphoreum
Subsystem of Photobacterium_phosphoreum_S20_bc16_testmultiplegenomes (TheMEMOLab/SalmonMicrobialGenomeAtlas_SMGA), a genome-scale metabolic model of Photobacterium phosphoreum. It holds 35 reactions and 23 genes.
The model file names no subsystems; reactions are grouped by the subsystem or pathway that their identifiers have in BiGG, VMH, KEGG or MetaCyc, so a group may be only a fragment of its pathway.

reaction | equation | compartment | EC | gene rule | PMID
Acetyl CoA carbon dioxide ligase ADP forming | ATP + Bicarbonate + Acetyl-CoA -> H+ + ADP + Phosphate + Malonyl CoA | cytosol | 6.4.1.2 | Photobacterium_phosphoreum_S20_bc16__testmultiplegenomes.RAST.CDS.2384 or Photobacterium_phosphoreum_S20_bc16__testmultiplegenomes.RAST.CDS.2595 | -
Malonyl CoA acyl carrier protein S malonyltransferase | H+ + Malonyl CoA + ACP <-> CoA + Malonyl-[acyl-carrier protein] | cytosol | 2.3.1.39, 2.3.1.85, 2.3.1.86 | (Photobacterium_phosphoreum_S20_bc16__testmultiplegenomes.RAST.CDS.3816 or Photobacterium_phosphoreum_S20_bc16__testmultiplegenomes.RAST.CDS.2779 or Photobacterium_phosphoreum_S20_bc16__testmultiplegenomes.RAST.CDS.3817) or Photobacterium_phosphoreum_S20_bc16__testmultiplegenomes.RAST.CDS.2777 | -
Octanoyl acyl carrier protein malonyl acyl carrier protein C acyltransferase decarboxylating | Octanoyl-ACP (n-C8:0ACP) + Malonyl-[acyl-carrier protein] -> CO2 + 3 Oxodecanoyl acyl carrier protein + ACP | cytosol | 2.3.1.179, 2.3.1.180, 2.3.1.41 | Photobacterium_phosphoreum_S20_bc16__testmultiplegenomes.RAST.CDS.2587 or (Photobacterium_phosphoreum_S20_bc16__testmultiplegenomes.RAST.CDS.4319 or Photobacterium_phosphoreum_S20_bc16__testmultiplegenomes.RAST.CDS.2780) or Photobacterium_phosphoreum_S20_bc16__testmultiplegenomes.RAST.CDS.3827 or Photobacterium_phosphoreum_S20_bc16__testmultiplegenomes.RAST.CDS.3813 | -
3R 3 Hydroxydecanoyl acyl carrier protein NADP plus oxidoreductase | NADP+ + 3R 3 Hydroxydecanoyl acyl carrier protein <-> H+ + NADPH + 3 Oxodecanoyl acyl carrier protein | cytosol | 1.1.1.100, 2.3.1.85, 2.3.1.86 | Photobacterium_phosphoreum_S20_bc16__testmultiplegenomes.RAST.CDS.3829 or Photobacterium_phosphoreum_S20_bc16__testmultiplegenomes.RAST.CDS.2778 | -
acetyl CoA acyl carrier protein S acetyltransferase | Acetyl-CoA + ACP <-> CoA + Acetyl-ACP | cytosol | 2.3.1.179, 2.3.1.180, 2.3.1.38 | Photobacterium_phosphoreum_S20_bc16__testmultiplegenomes.RAST.CDS.3816 or Photobacterium_phosphoreum_S20_bc16__testmultiplegenomes.RAST.CDS.2779 or Photobacterium_phosphoreum_S20_bc16__testmultiplegenomes.RAST.CDS.3817 | -
Acyl acyl carrier protein malonyl acyl carrier protein C acyltransferase decarboxylating | Malonyl-[acyl-carrier protein] + Acetyl-ACP -> CO2 + Acetoacetyl-ACP + ACP | cytosol | 2.3.1.179, 2.3.1.180, 2.3.1.41 | Photobacterium_phosphoreum_S20_bc16__testmultiplegenomes.RAST.CDS.2587 or Photobacterium_phosphoreum_S20_bc16__testmultiplegenomes.RAST.CDS.3830 or (Photobacterium_phosphoreum_S20_bc16__testmultiplegenomes.RAST.CDS.2780 or Photobacterium_phosphoreum_S20_bc16__testmultiplegenomes.RAST.CDS.4319) or Photobacterium_phosphoreum_S20_bc16__testmultiplegenomes.RAST.CDS.3827 or Photobacterium_phosphoreum_S20_bc16__testmultiplegenomes.RAST.CDS.3813 | -
Acyl carrier protein acetyltransferase | H+ + CoA + Palmitoyl-ACP (n-C16:0ACP) <-> Palmitoyl-CoA (n-C16:0CoA) + ACP | cytosol | - | Photobacterium_phosphoreum_S20_bc16__testmultiplegenomes.RAST.CDS.2777 | -
3R 3 Hydroxybutanoyl acyl carrier protein NADP plus oxidoreductase | NADP+ + 3R 3 Hydroxybutanoyl acyl carrier protein <-> NADPH + Acetoacetyl-ACP | cytosol | 1.1.1.100, 2.3.1.85, 2.3.1.86 | Photobacterium_phosphoreum_S20_bc16__testmultiplegenomes.RAST.CDS.3829 or Photobacterium_phosphoreum_S20_bc16__testmultiplegenomes.RAST.CDS.2778 | -
Tetradecanoyl acyl carrier protein malonyl acyl carrier protein C acyltransferase decarboxylating | Myristoyl-ACP (n-C14:0ACP) + Malonyl-[acyl-carrier protein] -> CO2 + 3 Oxohexadecanoyl acp + ACP | cytosol | 2.3.1.179, 2.3.1.180, 2.3.1.41 | Photobacterium_phosphoreum_S20_bc16__testmultiplegenomes.RAST.CDS.2587 or Photobacterium_phosphoreum_S20_bc16__testmultiplegenomes.RAST.CDS.3830 or (Photobacterium_phosphoreum_S20_bc16__testmultiplegenomes.RAST.CDS.4319 or Photobacterium_phosphoreum_S20_bc16__testmultiplegenomes.RAST.CDS.2780) or Photobacterium_phosphoreum_S20_bc16__testmultiplegenomes.RAST.CDS.3827 or Photobacterium_phosphoreum_S20_bc16__testmultiplegenomes.RAST.CDS.3813 | -
3R 3 Hydroxypalmitoyl acyl carrier protein NADP plus oxidoreductase | NADP+ + 3R 3 Hydroxypalmitoyl acyl carrier protein <-> NADPH + 3 Oxohexadecanoyl acp | cytosol | 1.1.1.100, 2.3.1.85, 2.3.1.86 | Photobacterium_phosphoreum_S20_bc16__testmultiplegenomes.RAST.CDS.3829 or Photobacterium_phosphoreum_S20_bc16__testmultiplegenomes.RAST.CDS.2778 | -
dodecanoyl acyl carrier protein malonyl acyl carrier protein C acyltransferase decarboxylating | Dodecanoyl-ACP (n-C12:0ACP) + Malonyl-[acyl-carrier protein] -> CO2 + 3 Oxotetradecanoyl acyl carrier protein + ACP | cytosol | 2.3.1.179, 2.3.1.180, 2.3.1.41 | Photobacterium_phosphoreum_S20_bc16__testmultiplegenomes.RAST.CDS.2587 or (Photobacterium_phosphoreum_S20_bc16__testmultiplegenomes.RAST.CDS.4319 or Photobacterium_phosphoreum_S20_bc16__testmultiplegenomes.RAST.CDS.2780) or Photobacterium_phosphoreum_S20_bc16__testmultiplegenomes.RAST.CDS.3827 or Photobacterium_phosphoreum_S20_bc16__testmultiplegenomes.RAST.CDS.3813 | -
3R 3 Hydroxytetradecanoyl acyl carrier protein NADP plus oxidoreductase | NADP+ + (R)-3-Hydroxytetradecanoyl-[acyl-carrier protein] <-> NADPH + 3 Oxotetradecanoyl acyl carrier protein | cytosol | 1.1.1.100, 2.3.1.85, 2.3.1.86 | Photobacterium_phosphoreum_S20_bc16__testmultiplegenomes.RAST.CDS.2778 | -
butyryl acyl carrier protein malonyl acyl carrier protein C acyltransferase decarboxylating | Butyryl-ACP (n-C4:0ACP) + Malonyl-[acyl-carrier protein] -> CO2 + 3 Oxohexanoyl acyl carrier protein + ACP | cytosol | 2.3.1.179, 2.3.1.180, 2.3.1.41 | Photobacterium_phosphoreum_S20_bc16__testmultiplegenomes.RAST.CDS.2587 or Photobacterium_phosphoreum_S20_bc16__testmultiplegenomes.RAST.CDS.3830 or (Photobacterium_phosphoreum_S20_bc16__testmultiplegenomes.RAST.CDS.2780 or Photobacterium_phosphoreum_S20_bc16__testmultiplegenomes.RAST.CDS.4319) or Photobacterium_phosphoreum_S20_bc16__testmultiplegenomes.RAST.CDS.3827 or Photobacterium_phosphoreum_S20_bc16__testmultiplegenomes.RAST.CDS.3813 | -
3R 3 Hydroxyhexanoyl acyl carrier protein NADP plus oxidoreductase | NADP+ + 3 Hydroxyhexanoyl acp <-> NADPH + 3 Oxohexanoyl acyl carrier protein | cytosol | 1.1.1.100, 2.3.1.85, 2.3.1.86 | Photobacterium_phosphoreum_S20_bc16__testmultiplegenomes.RAST.CDS.3829 or Photobacterium_phosphoreum_S20_bc16__testmultiplegenomes.RAST.CDS.2778 | -
Decanoyl acyl carrier protein malonyl acyl carrier protein C acyltransferase decarboxylating | Decanoyl-ACP (n-C10:0ACP) + Malonyl-[acyl-carrier protein] -> CO2 + 3 Oxododecanoyl acyl carrier protein + ACP | cytosol | 2.3.1.179, 2.3.1.180, 2.3.1.41 | Photobacterium_phosphoreum_S20_bc16__testmultiplegenomes.RAST.CDS.2587 or (Photobacterium_phosphoreum_S20_bc16__testmultiplegenomes.RAST.CDS.4319 or Photobacterium_phosphoreum_S20_bc16__testmultiplegenomes.RAST.CDS.2780) or Photobacterium_phosphoreum_S20_bc16__testmultiplegenomes.RAST.CDS.3827 or Photobacterium_phosphoreum_S20_bc16__testmultiplegenomes.RAST.CDS.3813 | -
3R 3 Hydroxydodecanoyl acyl carrier protein NADP plus oxidoreductase | NADP+ + 3 Hydroxydodecanoyl acyl carrier protein <-> NADPH + 3 Oxododecanoyl acyl carrier protein | cytosol | 1.1.1.100, 2.3.1.85, 2.3.1.86 | Photobacterium_phosphoreum_S20_bc16__testmultiplegenomes.RAST.CDS.2778 | -
hexanoyl acyl carrier protein malonyl acyl carrier protein C acyltransferase decarboxylating | H+ + Hexanoyl-ACP (n-C6:0ACP) + Malonyl-[acyl-carrier protein] -> CO2 + 3 Oxooctanoyl acyl carrier protein + ACP | cytosol | 2.3.1.179, 2.3.1.180, 2.3.1.41 | Photobacterium_phosphoreum_S20_bc16__testmultiplegenomes.RAST.CDS.2587 or Photobacterium_phosphoreum_S20_bc16__testmultiplegenomes.RAST.CDS.3830 or (Photobacterium_phosphoreum_S20_bc16__testmultiplegenomes.RAST.CDS.4319 or Photobacterium_phosphoreum_S20_bc16__testmultiplegenomes.RAST.CDS.2780) or Photobacterium_phosphoreum_S20_bc16__testmultiplegenomes.RAST.CDS.3827 or Photobacterium_phosphoreum_S20_bc16__testmultiplegenomes.RAST.CDS.3813 | -
3R 3 Hydroxyoctanoyl acyl carrier protein NADP plus oxidoreductase | NADP+ + 3 Hydroxyoctanoyl acyl carrier protein <-> H+ + NADPH + 3 Oxooctanoyl acyl carrier protein | cytosol | 1.1.1.100, 2.3.1.85, 2.3.1.86 | Photobacterium_phosphoreum_S20_bc16__testmultiplegenomes.RAST.CDS.3829 or Photobacterium_phosphoreum_S20_bc16__testmultiplegenomes.RAST.CDS.2778 | -
FabH | Acetyl-CoA + Malonyl-[acyl-carrier protein] -> CO2 + CoA + Acetoacetyl-ACP | cytosol | 2.3.1.180 | Photobacterium_phosphoreum_S20_bc16__testmultiplegenomes.RAST.CDS.2775 or Photobacterium_phosphoreum_S20_bc16__testmultiplegenomes.RAST.CDS.2776 | -
Palmitate CoA ligase AMP forming | ATP + CoA + Hexadecanoate (n-C16:0) -> H+ + Diphosphate + AMP + Palmitoyl-CoA (n-C16:0CoA) | cytosol | 6.2.1.3 | Photobacterium_phosphoreum_S20_bc16__testmultiplegenomes.RAST.CDS.1462 or Photobacterium_phosphoreum_S20_bc16__testmultiplegenomes.RAST.CDS.3756 or Photobacterium_phosphoreum_S20_bc16__testmultiplegenomes.RAST.CDS.858 or Photobacterium_phosphoreum_S20_bc16__testmultiplegenomes.RAST.CDS.860 | -
3R 3 Hydroxybutanoyl acyl carrier protein hydro lyase | 3R 3 Hydroxybutanoyl acyl carrier protein <-> H2O + But-2-enoyl-[acyl-carrier protein] | cytosol | 4.2.1.58 | Photobacterium_phosphoreum_S20_bc16__testmultiplegenomes.RAST.CDS.2379 or Photobacterium_phosphoreum_S20_bc16__testmultiplegenomes.RAST.CDS.309 | -
Butyryl acyl carrier protein malonyl CoA C acyltransferasedecarboxylating oxoacyl and enoyl reducing | 2 H+ + NADH + But-2-enoyl-[acyl-carrier protein] -> NAD+ + Butyryl-ACP (n-C4:0ACP) | cytosol | 1.3.1.9, 2.3.1.86 | Photobacterium_phosphoreum_S20_bc16__testmultiplegenomes.RAST.CDS.711 | -
3R 3 Hydroxybutanoyl acyl carrier protein hydro lyase | 3 Hydroxyhexanoyl acp <-> H2O + Trans Hex 2 enoyl acp | cytosol | 2.3.1.85, 2.3.1.86, 4.2.1.58 | Photobacterium_phosphoreum_S20_bc16__testmultiplegenomes.RAST.CDS.2379 or Photobacterium_phosphoreum_S20_bc16__testmultiplegenomes.RAST.CDS.309 | -
Hexanoyl acyl carrier protein malonyl CoA C acyltransferasedecarboxylating oxoacyl and enoyl reducing | H+ + NADH + Trans Hex 2 enoyl acp -> NAD+ + Hexanoyl-ACP (n-C6:0ACP) | cytosol | 1.3.1.9, 2.3.1.86 | Photobacterium_phosphoreum_S20_bc16__testmultiplegenomes.RAST.CDS.711 | -
3R 3 Hydroxybutanoyl acyl carrier protein hydro lyase | 3 Hydroxydodecanoyl acyl carrier protein <-> H2O + Trans Dodec 2 enoyl acyl carrier protein | cytosol | 2.3.1.85, 2.3.1.86, 4.2.1.58 | Photobacterium_phosphoreum_S20_bc16__testmultiplegenomes.RAST.CDS.2379 or Photobacterium_phosphoreum_S20_bc16__testmultiplegenomes.RAST.CDS.309 | -
Dodecanoyl acyl carrier protein malonyl CoA C acyltransferasedecarboxylating oxoacyl and enoyl reducing | 2 H+ + NADH + Trans Dodec 2 enoyl acyl carrier protein -> NAD+ + Dodecanoyl-ACP (n-C12:0ACP) | cytosol | 1.3.1.9, 2.3.1.86 | Photobacterium_phosphoreum_S20_bc16__testmultiplegenomes.RAST.CDS.711 | -
3R 3 Hydroxypalmitoyl acyl carrier protein hydro lyase | 3R 3 Hydroxypalmitoyl acyl carrier protein <-> H2O + Trans-Hexadec-2-enoyl-[acyl-carrier protein] | cytosol | 2.3.1.85, 2.3.1.86, 4.2.1.61 | Photobacterium_phosphoreum_S20_bc16__testmultiplegenomes.RAST.CDS.2379 or Photobacterium_phosphoreum_S20_bc16__testmultiplegenomes.RAST.CDS.309 | -
Hexadecanoyl acyl carrier protein malonyl CoA C acyltransferasedecarboxylating oxoacyl and enoyl reducing | H+ + NADH + Trans-Hexadec-2-enoyl-[acyl-carrier protein] -> NAD+ + Palmitoyl-ACP (n-C16:0ACP) | cytosol | 1.3.1.9, 2.3.1.86 | Photobacterium_phosphoreum_S20_bc16__testmultiplegenomes.RAST.CDS.711 | -
3R 3 Hydroxybutanoyl acyl carrier protein hydro lyase | 3R 3 Hydroxydecanoyl acyl carrier protein <-> H2O + H+ + Trans Dec 2 enoyl acyl carrier protein | cytosol | 2.3.1.85, 2.3.1.86, 4.2.1.58 | Photobacterium_phosphoreum_S20_bc16__testmultiplegenomes.RAST.CDS.309 | -
Decanoyl acyl carrier protein malonyl CoA C acyltransferasedecarboxylating oxoacyl and enoyl reducing | 2 H+ + NADH + Trans Dec 2 enoyl acyl carrier protein -> NAD+ + Decanoyl-ACP (n-C10:0ACP) | cytosol | 1.3.1.9, 2.3.1.86 | Photobacterium_phosphoreum_S20_bc16__testmultiplegenomes.RAST.CDS.711 | -
decenoyl acyl carrier protein delta2 trans delta3 cis isomerase | Trans Dec 2 enoyl acyl carrier protein <-> cis-3-Decenoyl-[acyl-carrier protein] | cytosol | 5.3.3.14 | Photobacterium_phosphoreum_S20_bc16__testmultiplegenomes.RAST.CDS.309 or Photobacterium_phosphoreum_S20_bc16__testmultiplegenomes.RAST.CDS.309 | -
3R 3 Hydroxybutanoyl acyl carrier protein hydro lyase | 3 Hydroxyoctanoyl acyl carrier protein <-> H2O + Trans Oct 2 enoyl acp | cytosol | 2.3.1.85, 2.3.1.86, 4.2.1.58 | Photobacterium_phosphoreum_S20_bc16__testmultiplegenomes.RAST.CDS.2379 or Photobacterium_phosphoreum_S20_bc16__testmultiplegenomes.RAST.CDS.309 | -
Octanoyl acyl carrier protein malonyl CoA C acyltransferasedecarboxylating oxoacyl and enoyl reducing | H+ + NADH + Trans Oct 2 enoyl acp -> NAD+ + Octanoyl-ACP (n-C8:0ACP) | cytosol | 1.3.1.9, 2.3.1.86 | Photobacterium_phosphoreum_S20_bc16__testmultiplegenomes.RAST.CDS.711 | -
3R 3 Hydroxypalmitoyl acyl carrier protein hydro lyase | (R)-3-Hydroxytetradecanoyl-[acyl-carrier protein] <-> H2O + Trans-Tetradec-2-enoyl-[acyl-carrier protein] | cytosol | 2.3.1.85, 2.3.1.86, 4.2.1.59 | Photobacterium_phosphoreum_S20_bc16__testmultiplegenomes.RAST.CDS.309 | -
Tetradecanoyl acyl carrier protein malonyl CoA C acyltransferasedecarboxylating oxoacyl and enoyl reducing | 2 H+ + NADH + Trans-Tetradec-2-enoyl-[acyl-carrier protein] -> NAD+ + Myristoyl-ACP (n-C14:0ACP) | cytosol | 1.3.1.9, 2.3.1.86 | Photobacterium_phosphoreum_S20_bc16__testmultiplegenomes.RAST.CDS.711 | -

Genes: Photobacterium_phosphoreum_S20_bc16__testmultiplegenomes.RAST.CDS.2384, Photobacterium_phosphoreum_S20_bc16__testmultiplegenomes.RAST.CDS.2595, Photobacterium_phosphoreum_S20_bc16__testmultiplegenomes.RAST.CDS.1462, Photobacterium_phosphoreum_S20_bc16__testmultiplegenomes.RAST.CDS.3756, Photobacterium_phosphoreum_S20_bc16__testmultiplegenomes.RAST.CDS.858, Photobacterium_phosphoreum_S20_bc16__testmultiplegenomes.RAST.CDS.860, Photobacterium_phosphoreum_S20_bc16__testmultiplegenomes.RAST.CDS.711, Photobacterium_phosphoreum_S20_bc16__testmultiplegenomes.RAST.CDS.2379, Photobacterium_phosphoreum_S20_bc16__testmultiplegenomes.RAST.CDS.309, Photobacterium_phosphoreum_S20_bc16__testmultiplegenomes.RAST.CDS.3829, Photobacterium_phosphoreum_S20_bc16__testmultiplegenomes.RAST.CDS.2778, Photobacterium_phosphoreum_S20_bc16__testmultiplegenomes.RAST.CDS.2587, Photobacterium_phosphoreum_S20_bc16__testmultiplegenomes.RAST.CDS.4319, Photobacterium_phosphoreum_S20_bc16__testmultiplegenomes.RAST.CDS.2780, Photobacterium_phosphoreum_S20_bc16__testmultiplegenomes.RAST.CDS.3827, Photobacterium_phosphoreum_S20_bc16__testmultiplegenomes.RAST.CDS.3813, Photobacterium_phosphoreum_S20_bc16__testmultiplegenomes.RAST.CDS.3830, Photobacterium_phosphoreum_S20_bc16__testmultiplegenomes.RAST.CDS.3816, Photobacterium_phosphoreum_S20_bc16__testmultiplegenomes.RAST.CDS.2779, Photobacterium_phosphoreum_S20_bc16__testmultiplegenomes.RAST.CDS.3817, Photobacterium_phosphoreum_S20_bc16__testmultiplegenomes.RAST.CDS.2777, Photobacterium_phosphoreum_S20_bc16__testmultiplegenomes.RAST.CDS.2775, Photobacterium_phosphoreum_S20_bc16__testmultiplegenomes.RAST.CDS.2776